Nucleotide excision repair - Flaviramulus sp. BrNp1-15
KEGG pathway sabu03420
Organism: Flaviramulus sp. BrNp1-15 (Prokaryotes > Bacteria > Bacteroidota > Flaviramulus)
Genes are placed on KEGG's reference pathway by orthology. The organism may not use every step.
Class: Genetic Information Processing > Replication and repair

Nucleotide excision repair (NER) is a mechanism to recognize and repair bulky DNA damage caused by compounds, environmental carcinogens, and exposure to UV-light. In humans hereditary defects in the NER pathway are linked to at least three diseases: xeroderma pigmentosum (XP), Cockayne syndrome (CS), and trichothiodystrophy (TTD). The repair of damaged DNA involves at least 30 polypeptides within two different sub-pathways of NER known as transcription-coupled repair (TCR-NER) and global genome repair (GGR-NER). TCR refers to the expedited repair of lesions located in the actively transcribed strand of genes by RNA polymerase II (RNAP II). In GGR-NER the first step of damage recognition involves XPC-hHR23B complex together with XPE complex (in prokaryotes, uvrAB complex). The following steps of GGR-NER and TCR-NER are similar.

Genes
  mfd (MBM09_02455): transcription-repair coupling factor [K03723; EC 5.6.2.4]
  uvrA (MBM09_09140): excinuclease ABC subunit UvrA [K03701]
  uvrA (MBM09_10245): excinuclease ABC subunit UvrA [K03701]
  uvrB (MBM09_12430): excinuclease ABC subunit UvrB [K03702]
  uvrC (MBM09_02850): excinuclease ABC subunit UvrC [K03703]
  MBM09_10645: UvrD-helicase domain-containing protein [K03657; EC 5.6.2.4]
  polA (MBM09_00370): DNA polymerase I [K02335; EC 2.7.7.7]
  ligA (MBM09_06455): NAD-dependent DNA ligase LigA [K01972; EC 6.5.1.2]
